Autophagy - other - Paramecium tetraurelia
KEGG pathway ptm04136
Organism: Paramecium tetraurelia (Eukaryotes > Protists > Alveolates > Ciliates)
Projected from a reference pathway through KEGG orthologs, so not all of it need apply to this organism.
Class: Cellular Processes > Transport and catabolism

Autophagy is a degradative pathway for the removal of cytoplasmic materials in eukaryotic cells, and is characterized by the formation of a double-membrane structure called the autophagosome, either in a housekeeping capacity or during stress and senescence. The process of autophagy could be divided into several stages: induction, vesicle nucleation, elongation and closure, and fusion and digestion. Most essential autophagic machineries are conserved throughout eukaryotes (see map04140 for animals and map04138 for fungi). This map is for other eukaryotes including plants and protists, where autophagy related genes (ATGs) play similar roles in the life cycle. However, autophagy has been relatively less studied in lower eukaryotes.

Interactions and regulation (reference wiring, genes placed by orthology):
* GSPATT00027458001 [MTOR] binds GSPATT00024061001 [MLST8]/GSPATT00026515001 [MLST8].
* The complex of GSPATT00027458001 [MTOR] + GSPATT00024061001 [MLST8]/GSPATT00026515001 [MLST8] inhibits the complex of GSPATT00000559001 [ULK2] group (GSPATT00000559001 [ULK2], GSPATT00001077001 [ULK2], GSPATT00001088001 [ULK2], GSPATT00004664001 [ULK2], GSPATT00005845001 [ULK2], GSPATT00007037001 [ULK2], GSPATT00008931001 [ULK2], GSPATT00012262001 [ULK2], GSPATT00013652001 [ULK2], GSPATT00015671001 [ULK2], GSPATT00016943001 [ULK2], GSPATT00021815001 [ULK2], GSPATT00025305001 [ULK2], GSPATT00025742001 [ULK2], GSPATT00026052001 [ULK2], GSPATT00028213001 [ULK2], GSPATT00028458001 [ULK2], GSPATT00029249001 [ULK2], GSPATT00031104001 [ULK2], GSPATT00032432001 [ULK2], GSPATT00032999001 [ULK2], GSPATT00036456001 [ULK2], GSPATT00038594001 [ULK2], PTMB.05 [ULK2]) + GSPATT00011170001 [ATG101]/GSPATT00011495001 [ATG101] by phosphorylation.
* The complex of GSPATT00027458001 [MTOR] + GSPATT00024061001 [MLST8]/GSPATT00026515001 [MLST8] activates GSPATT00000764001 [IGBP1]/GSPATT00008587001 [IGBP1].
* GSPATT00000764001 [IGBP1]/GSPATT00008587001 [IGBP1] activates GSPATT00000061001 [PPP2C] group (GSPATT00000061001 [PPP2C], GSPATT00001010001 [PPP2C], GSPATT00002246001 [PPP2C], GSPATT00003423001 [PPP2C], GSPATT00006429001 [PPP2C], GSPATT00006706001 [PPP2C], GSPATT00008828001 [PPP2C], GSPATT00009733001 [PPP2C], GSPATT00011464001 [PPP2C], GSPATT00016101001 [PPP2C], GSPATT00030387001 [PPP2C], GSPATT00032884001 [PPP2C], GSPATT00032885001 [PPP2C], PTMB.417c [PPP2C]).
* GSPATT00000061001 [PPP2C] group inhibits the complex of GSPATT00000559001 [ULK2] group + GSPATT00011170001 [ATG101]/GSPATT00011495001 [ATG101] by dephosphorylation.
* GSPATT00022039001 [PIK3C3] activates 1-Phosphatidyl-D-myo-inositol by phosphorylation.
* GSPATT00013817001 [ATG16L1] binds GSPATT00013195001 [ATG5].
* The complex of GSPATT00013817001 [ATG16L1] + GSPATT00013195001 [ATG5] indirectly activates GSPATT00001312001 [GABARAP] group (GSPATT00001312001 [GABARAP], GSPATT00001448001 [GABARAP], GSPATT00002599001 [GABARAP], GSPATT00002727001 [GABARAP], GSPATT00007583001 [GABARAP], GSPATT00009773001 [GABARAP], GSPATT00015140001 [GABARAP], GSPATT00015805001 [GABARAP], GSPATT00022734001 [GABARAP], GSPATT00027839001 [GABARAP], GSPATT00028409001 [GABARAP], GSPATT00031859001 [GABARAP], GSPATT00033828001 [GABARAP], GSPATT00039589001 [GABARAP]).
* The complex of GSPATT00013817001 [ATG16L1] + GSPATT00013195001 [ATG5] activates GSPATT00000653001 [ATG3]/GSPATT00018613001 [ATG3]/GSPATT00032381001 [ATG3].
* GSPATT00000653001 [ATG3]/GSPATT00018613001 [ATG3]/GSPATT00032381001 [ATG3] activates GSPATT00001312001 [GABARAP] group.
* GSPATT00000189001 [ATG4] group (GSPATT00000189001 [ATG4], GSPATT00003976001 [ATG4], GSPATT00007114001 [ATG4], GSPATT00008726001 [ATG4], GSPATT00009966001 [ATG4], GSPATT00016554001 [ATG4], GSPATT00027262001 [ATG4], GSPATT00029795001 [ATG4], GSPATT00037390001 [ATG4], GSPATT00039312001 [ATG4], PTMB.309c [ATG4]) activates GSPATT00001312001 [GABARAP] group.
* GSPATT00000189001 [ATG4] group inhibits the complex of GSPATT00001312001 [GABARAP] group + Phosphatidylethanolamine.
* GSPATT00019297001 [ATG7] activates GSPATT00001312001 [GABARAP] group.

Genes:
* GSPATT00027458001: hypothetical protein [K07203; EC 2.7.11.1]
* GSPATT00024061001: hypothetical protein [K08266]
* GSPATT00026515001: hypothetical protein [K08266]
* GSPATT00000559001: hypothetical protein [K08269; EC 2.7.11.1]
* GSPATT00001077001: hypothetical protein [K08269; EC 2.7.11.1]
* GSPATT00001088001: hypothetical protein [K08269; EC 2.7.11.1]
* GSPATT00004664001: hypothetical protein [K08269; EC 2.7.11.1]
* GSPATT00005845001: hypothetical protein [K08269; EC 2.7.11.1]
* GSPATT00007037001: hypothetical protein [K08269; EC 2.7.11.1]
* GSPATT00008931001: hypothetical protein [K08269; EC 2.7.11.1]
* GSPATT00012262001: hypothetical protein [K08269; EC 2.7.11.1]
* GSPATT00013652001: hypothetical protein [K08269; EC 2.7.11.1]
* GSPATT00015671001: hypothetical protein [K08269; EC 2.7.11.1]
* GSPATT00016943001: hypothetical protein [K08269; EC 2.7.11.1]
* GSPATT00021815001: hypothetical protein [K08269; EC 2.7.11.1]
* GSPATT00025305001: hypothetical protein [K08269; EC 2.7.11.1]
* GSPATT00025742001: hypothetical protein [K08269; EC 2.7.11.1]
* GSPATT00026052001: hypothetical protein [K08269; EC 2.7.11.1]
* GSPATT00028213001: hypothetical protein [K08269; EC 2.7.11.1]
* GSPATT00028458001: hypothetical protein [K08269; EC 2.7.11.1]
* GSPATT00029249001: hypothetical protein [K08269; EC 2.7.11.1]
* GSPATT00031104001: hypothetical protein [K08269; EC 2.7.11.1]
* GSPATT00032432001: hypothetical protein [K08269; EC 2.7.11.1]
* GSPATT00032999001: hypothetical protein [K08269; EC 2.7.11.1]
* GSPATT00036456001: hypothetical protein [K08269; EC 2.7.11.1]
* GSPATT00038594001: hypothetical protein [K08269; EC 2.7.11.1]
* PTMB.05: UNC51-like kinase [K08269; EC 2.7.11.1]
* GSPATT00011170001: hypothetical protein [K19730]
* GSPATT00011495001: hypothetical protein [K19730]
* GSPATT00000764001: hypothetical protein [K17606]
* GSPATT00008587001: hypothetical protein [K17606]
* GSPATT00000061001: hypothetical protein [K04382; EC 3.1.3.16]
* GSPATT00001010001: hypothetical protein [K04382; EC 3.1.3.16]
* GSPATT00002246001: hypothetical protein [K04382; EC 3.1.3.16]
* GSPATT00003423001: hypothetical protein [K04382; EC 3.1.3.16]
* GSPATT00006429001: hypothetical protein [K04382; EC 3.1.3.16]
* GSPATT00006706001: hypothetical protein [K04382; EC 3.1.3.16]
* GSPATT00008828001: hypothetical protein [K04382; EC 3.1.3.16]
* GSPATT00009733001: hypothetical protein [K04382; EC 3.1.3.16]
* GSPATT00011464001: hypothetical protein [K04382; EC 3.1.3.16]
* GSPATT00016101001: hypothetical protein [K04382; EC 3.1.3.16]
* GSPATT00030387001: hypothetical protein [K04382; EC 3.1.3.16]
* GSPATT00032884001: hypothetical protein [K04382; EC 3.1.3.16]
* GSPATT00032885001: hypothetical protein [K04382; EC 3.1.3.16]
* PTMB.417c: Serine/threonine protein phosphatase PP2A catalytic subunit [K04382; EC 3.1.3.16]
* GSPATT00019394001: hypothetical protein [K08334]
* GSPATT00022039001: hypothetical protein [K00914; EC 2.7.1.137]
* GSPATT00026656001: hypothetical protein [K08333; EC 2.7.11.1]
* GSPATT00038932001: hypothetical protein [K08333; EC 2.7.11.1]
* GSPATT00013195001: hypothetical protein [K08339]
* GSPATT00013817001: hypothetical protein [K17890]
* GSPATT00019297001: hypothetical protein [K08337]
* GSPATT00000653001: hypothetical protein [K08343]
* GSPATT00018613001: hypothetical protein [K08343]
* GSPATT00032381001: hypothetical protein [K08343]
* GSPATT00001312001: hypothetical protein [K08341]
* GSPATT00001448001: hypothetical protein [K08341]
* GSPATT00002599001: hypothetical protein [K08341]
* GSPATT00002727001: hypothetical protein [K08341]
* GSPATT00007583001: hypothetical protein [K08341]
* GSPATT00009773001: hypothetical protein [K08341]
* GSPATT00015140001: hypothetical protein [K08341]
* GSPATT00015805001: hypothetical protein [K08341]
* GSPATT00022734001: hypothetical protein [K08341]
* GSPATT00027839001: hypothetical protein [K08341]
* GSPATT00028409001: hypothetical protein [K08341]
* GSPATT00031859001: hypothetical protein [K08341]
* GSPATT00033828001: hypothetical protein [K08341]
* GSPATT00039589001: hypothetical protein [K08341]
* GSPATT00000189001: hypothetical protein [K08342; EC 3.4.22.-]
* GSPATT00003976001: hypothetical protein [K08342; EC 3.4.22.-]
* GSPATT00007114001: hypothetical protein [K08342; EC 3.4.22.-]
* GSPATT00008726001: hypothetical protein [K08342; EC 3.4.22.-]
* GSPATT00009966001: hypothetical protein [K08342; EC 3.4.22.-]
* GSPATT00016554001: hypothetical protein [K08342; EC 3.4.22.-]
* GSPATT00027262001: hypothetical protein [K08342; EC 3.4.22.-]
* GSPATT00029795001: hypothetical protein [K08342; EC 3.4.22.-]
* GSPATT00037390001: hypothetical protein [K08342; EC 3.4.22.-]
* GSPATT00039312001: hypothetical protein [K08342; EC 3.4.22.-]
* PTMB.309c: Cysteine protease required for autophagy-like [K08342; EC 3.4.22.-]
* GSPATT00005248001: hypothetical protein
* GSPATT00009172001: hypothetical protein
* GSPATT00013453001: hypothetical protein
* GSPATT00016739001: hypothetical protein
* GSPATT00023843001: hypothetical protein
* GSPATT00035996001: hypothetical protein
* GSPATT00037701001: hypothetical protein
* GSPATT00038782001: hypothetical protein
